Oxidative phosphorylation - Vidua chalybeata (village indigobird)
KEGG pathway vcha00190
Organism: Vidua chalybeata (village indigobird) (Eukaryotes > Animals > Birds > Passeriformes)
Derived from the reference map by orthology, which does not show that the pathway is active here.
Only part of this genome's gene assignments is listed here.
Class: Metabolism > Energy metabolism

## Reactions
* Ubiquinone + NADH + H+ => Ubiquinol + NAD+. Ubiquinone + NADH + H+ + 4 H+ <=> Ubiquinol + NAD+ + 4 H+ (R11945, EC 7.1.1.2). Catalysed by NADH dehydrogenase (ubiquinone) Fe-S protein 1: NDUFS1 (128790435); NADH dehydrogenase (ubiquinone) Fe-S protein 3: NDUFS3 (128789446); NADH dehydrogenase (ubiquinone) Fe-S protein 8: NDUFS8 (128789456); NADH dehydrogenase (ubiquinone) flavoprotein 1: NDUFV1 (128790062); NADH dehydrogenase (ubiquinone) flavoprotein 2: NDUFV2 (128786246).

## Other genes on the map
* 128796036: ubiquinol-cytochrome c reductase core subunit 2 [K00415]
* 128792066: ubiquinol-cytochrome c reductase subunit 6 [K00416]
* 128795690: ubiquinol-cytochrome c reductase subunit 8 [K00418]
* ATP4A (128782832): H+/K+-exchanging ATPase subunit alpha [K01542; EC 7.2.2.19]
* ATP4B (128784200): H+/K+-exchanging ATPase subunit beta [K01543; EC 7.2.2.19]
* ATP12A (128799121): non-gastric H+/K+-exchanging ATPase [K01544; EC 7.2.2.19]
* ATP5PB (128799607): F-type H+-transporting ATPase subunit b [K02127]
* ATP5MC3 (128791035): F-type H+-transporting ATPase subunit c [K02128]
* ATP5MC1 (128800373): F-type H+-transporting ATPase subunit c [K02128]
* ATP5ME (128781946): F-type H+-transporting ATPase subunit e [K02129]
* ATP5F1A (128781753): F-type H+-transporting ATPase subunit alpha [K02132]
* 128782853: F-type H+-transporting ATPase subunit alpha [K02132]
* ATP5F1B (128801560): F-type H+-transporting ATPase subunit beta [K02133; EC 7.1.2.2]
* ATP5F1D (128800454): F-type H+-transporting ATPase subunit delta [K02134]
* ATP5F1E (128796915): F-type H+-transporting ATPase subunit epsilon [K02135]
* ATP5F1C (128788464): F-type H+-transporting ATPase subunit gamma [K02136]
* ATP5PO (128781673): F-type H+-transporting ATPase subunit O [K02137]
* ATP5PD (128797830): F-type H+-transporting ATPase subunit d [K02138]
* ATP5MG (128799112): F-type H+-transporting ATPase subunit g [K02140]
* ATP6V1H (128790308): V-type H+-transporting ATPase subunit H [K02144]
* ATP6V0D2 (128792178): V-type H+-transporting ATPase subunit d [K02146]
* ATP6V0D1 (128793427): V-type H+-transporting ATPase subunit d [K02146]
* ATP6V1B2 (128800847): V-type H+-transporting ATPase subunit B [K02147]
* ATP6V1C2 (128785080): V-type H+-transporting ATPase subunit C [K02148]
* ATP6V1C1 (128789459): V-type H+-transporting ATPase subunit C [K02148]
* ATP6V1D (128790204): V-type H+-transporting ATPase subunit D [K02149]
* ATP6V1E1 (128788239): V-type H+-transporting ATPase subunit E [K02150]
* ATP6V1G3 (128792330): V-type H+-transporting ATPase subunit G [K02152]
* ATP6V1G1 (128798644): V-type H+-transporting ATPase subunit G [K02152]
* 128791541: V-type H+-transporting ATPase subunit e [K02153]
* ATP6V0E1 (128795507): V-type H+-transporting ATPase subunit e [K02153]
* ATP6V0A4 (128788577): V-type H+-transporting ATPase subunit a [K02154]
* TCIRG1 (128789455): V-type H+-transporting ATPase subunit a [K02154]
* ATP6V0A2 (128797368): V-type H+-transporting ATPase subunit a [K02154]
* ATP6V0A1 (128800416): V-type H+-transporting ATPase subunit a [K02154]
* 128797626: heme o synthase [K02257; EC 2.5.1.141]
* 128784681: cytochrome c oxidase assembly protein subunit 17 [K02260]
* 128793471: cytochrome c oxidase subunit 4 [K02263]
* 128800913: cytochrome c oxidase subunit 5b [K02265]
* 128797177: cytochrome c oxidase subunit 6a [K02266]
* 128782821: cytochrome c oxidase subunit 6b [K02267]
* 128798453: cytochrome c oxidase subunit 6c [K02268]
* 128784961: cytochrome c oxidase subunit 7A2, mitochondrial [K02270]
* COX7A2L (128786240): cytochrome c oxidase subunit 7A-related protein, mitochondrial [K02270]
* 128795395: cytochrome c oxidase subunit 7b [K02271]
* 128781795: cytochrome c oxidase subunit 7c [K02272]
* ATP6V0B (128792018): V-type H+-transporting ATPase 21kDa proteolipid subunit [K03661]
* NDUFS4 (128782235): NADH dehydrogenase (ubiquinone) Fe-S protein 4 [K03937]
* NDUFS5 (128799840): NADH dehydrogenase (ubiquinone) Fe-S protein 5 [K03938]
* NDUFS6 (128792944): NADH dehydrogenase (ubiquinone) Fe-S protein 6 [K03939]
* NDUFV3 (128783995): NADH dehydrogenase (ubiquinone) flavoprotein 3 [K03944]
* NDUFA2 (128795521): NADH dehydrogenase (ubiquinone) 1 alpha subcomplex subunit 2 [K03946]
* NDUFA5 (128788859): NADH dehydrogenase (ubiquinone) 1 alpha subcomplex subunit 5 [K03949]
* NDUFA8 (128798477): NADH dehydrogenase (ubiquinone) 1 alpha subcomplex subunit 8 [K03952]
* NDUFA9 (128788401): NADH dehydrogenase (ubiquinone) 1 alpha subcomplex subunit 9 [K03953]
* NDUFAB1 (128796285): NADH dehydrogenase (ubiquinone) 1 alpha/beta subcomplex 1, acyl-carrier protein [K03955]
* NDUFB2 (128788362): NADH dehydrogenase (ubiquinone) 1 beta subcomplex subunit 2 [K03958]
* NDUFB3 (128790615): NADH dehydrogenase (ubiquinone) 1 beta subcomplex subunit 3 [K03959]
* NDUFB5 (128793214): NADH dehydrogenase (ubiquinone) 1 beta subcomplex subunit 5 [K03961]
* NDUFB8 (128791728): NADH dehydrogenase (ubiquinone) 1 beta subcomplex subunit 8 [K03964]
* NDUFB10 (128796021): NADH dehydrogenase (ubiquinone) 1 beta subcomplex subunit 10 [K03966]
* NDUFC1 (128787609): NADH dehydrogenase (ubiquinone) 1 subunit C1 [K03967]
* 128798195: cytochrome c [K08738]
* NDUFA12 (128787699): NADH dehydrogenase (ubiquinone) 1 alpha subcomplex subunit 12 [K11352]
* NDUFA13 (128800738): NADH dehydrogenase (ubiquinone) 1 alpha subcomplex subunit 13 [K11353]

## Modules complete in this genome
* NADH dehydrogenase (ubiquinone) Fe-S protein/flavoprotein complex, mitochondria (M00143)
* V-type ATPase, eukaryotes (M00160)
